A KEGG organism pathway
Organism: Terriglobus saanensis (Prokaryotes > Bacteria > Acidobacteriota > Terriglobus)
Derived from the reference map by orthology, which does not show that the pathway is active here.

[Reactions]
  1-Acyl-sn-glycerol 3-phosphate => Phosphatidate. Phosphatidate + CoA <=> 1-Acyl-sn-glycerol 3-phosphate + Acyl-CoA (R02241, EC 2.3.1.51). Catalysed by 1-acyl-sn-glycerol-3-phosphate acyltransferase: AciPR4_0717, AciPR4_4133.
  Glycerol => sn-Glycerol 3-phosphate. ATP + Glycerol <=> ADP + sn-Glycerol 3-phosphate (R00847, EC 2.7.1.30). Catalysed by glycerol kinase: AciPR4_3906.
  Acyl phosphate + sn-Glycerol 3-phosphate => 1-Acyl-sn-glycerol 3-phosphate. Acyl phosphate + sn-Glycerol 3-phosphate <=> 1-Acyl-sn-glycerol 3-phosphate + Orthophosphate (R12241, EC 2.3.1.275). Catalysed by acyl phosphate:glycerol-3-phosphate acyltransferase: AciPR4_3137.
  Digalactosyl-diacylglycerol => 1,2-Diacyl-3-beta-D-galactosyl-sn-glycerol. Digalactosyl-diacylglycerol + H2O <=> 1,2-Diacyl-3-beta-D-galactosyl-sn-glycerol + D-Galactose (R04470, EC 3.2.1.22). Catalysed by alpha-galactosidase: AciPR4_1545, AciPR4_1700, AciPR4_2725.
  D-Glycerate => 2-Phospho-D-glycerate. D-Glycerate + ATP <=> 2-Phospho-D-glycerate + ADP (R08572, EC 2.7.1.165). Catalysed by glycerate 2-kinase: AciPR4_1527.
  Glycerol <=> D-Glyceraldehyde. Glycerol + NADP+ <=> D-Glyceraldehyde + NADPH + H+ (R01041, EC 1.1.1.2). Catalysed by alcohol dehydrogenase (NADP+): AciPR4_0028; alcohol dehydrogenase (NADP+): AciPR4_1254, AciPR4_2372.
  Acyl-[acyl-carrier protein] => Acyl phosphate. Acyl-[acyl-carrier protein] + Orthophosphate <=> Acyl phosphate + Acyl-carrier protein (R12240, EC 2.3.1.274). Catalysed by phosphate acyltransferase: AciPR4_0321.

[Compounds on the reference map, across all species]
UDP-glucose; Acyl-CoA; sn-Glycerol 3-phosphate; D-Glucose 1-phosphate; Glycerone phosphate; Glycerol; Fatty acid; Acyl-[acyl-carrier protein]; Glycerone; 3-Phospho-D-glycerate; D-Glycerate; Phosphatidate; Triacylglycerol; D-Glyceraldehyde; 2-Phospho-D-glycerate; 1,2-Diacyl-sn-glycerol; 1-Acyl-sn-glycerol 3-phosphate; 3-Hydroxypropanal; 1-Acylglycerol; Acyl phosphate; Propane-1,3-diol; 1,2-Diacyl-3-beta-D-galactosyl-sn-glycerol; 3-D-Glucosyl-1,2-diacylglycerol; 2-Acyl-3-O-(beta-D-galactosyl)-sn-glycerol; 1,2-Diacyl-3-[3-(alpha-D-N-acetylneuraminyl)-beta-D-galactosyl]-sn-glycerol; 3-beta-D-Galactosyl-sn-glycerol; Digalactosyl-diacylglycerol; Acyl1-monogalactosyl-diacylglycerol; Diglucosyldiacylglycerol; Glycerophosphoglycoglycerolipid; Lipoteichoic acid; 1,2-Diacyl-3-alpha-D-glucosyl-sn-glycerol; alpha-Kojibiosyldiacylglycerol; UDP-6-sulfoquinovose; Sulfoquinovosyldiacylglycerol; Glycerophosphoglycoglycerolipid; Lipoteichoic acid; 1,2-Diacyl-3-O-[beta-D-galactosyl-(1->6)-beta-D-galactosyl]-sn-glycerol

Name of this pathway: Glycerolipid metabolism - Terriglobus saanensis
KEGG pathway tsa00561
Class: Metabolism > Lipid metabolism

[Related pathways]
  Glycolysis / Gluconeogenesis; Fatty acid degradation; Glycerophospholipid metabolism
